Inorganic Ion Transport and Metabolism in Salinispora arenicola CNS 205
Subsystem of EMBL GEMs Salinispora arenicola CNS 205, a genome-scale metabolic model of Salinispora arenicola CNS 205. It holds 22 reactions and 16 genes.
The model file names no subsystems; reactions are grouped by the subsystem or pathway that their identifiers have in BiGG, VMH, KEGG or MetaCyc, so a group may be only a fragment of its pathway.

1. Calcium / sodium antiporter (1:1) (CAt6pp)
   Calcium [cytosol] + Sodium [periplasm] <=> Sodium [cytosol] + Calcium [periplasm]
   Genes: WP_012184630.1

2. Cobalt (Co+2) ABC transporter (periplasm) (COBALT2abcpp)
   ATP [cytosol] + Co2+ [cytosol] + H2O [cytosol] => ADP [cytosol] + H+ [cytosol] + Phosphate [cytosol] + Co2+ [periplasm]
   Genes: WP_012181735.1

3. Cobalt (Co+2) transport out via proton antiport (periplasm) (COBALT2t3pp)
   Co2+ [cytosol] + H+ [periplasm] => H+ [cytosol] + Co2+ [periplasm]
   Genes: WP_012180430.1 or WP_012183720.1

4. Glycosyl transferase (ENTERGLCT1)
   Enterochelin + UDPglucose => H+ + UDP + Enterobactin monoglycosylated  (cytosol)
   Genes: WP_012182205.1

5. Glycosyl transferase (ENTERGLCT2)
   UDPglucose + Enterobactin monoglycosylated => H+ + UDP + Salmochelin-S4  (cytosol)
   Genes: WP_012182205.1

6. FMNH2-dependent monooxygenase (methanesulfonate) (FDMO2), EC 1.14.14.5
   Reduced FMN + Methanesulfonate + O2 => Formaldehyde + FMN + H+ + H2O + Sulfite  (cytosol)
   Genes: WP_012180830.1

7. Enterochelin transport (secretion periplasm) (FEENTERtex)
   Enterochelin [periplasm] + H+ [periplasm] => H+ [cytosol] + Enterochelin [extracellular space]

8. Magnesium (Mg+2) transport in/out via proton antiport (periplasm) (MG2t3_2pp)
   2 H+ [cytosol] + Magnesium [periplasm] <=> Magnesium [cytosol] + 2 H+ [periplasm]

9. Magnesium (Mg+2) ABC transporter (ubtake, periplasm) (MG2uabcpp), EC 3.6.3.2
   ATP [cytosol] + H2O [cytosol] + Magnesium [periplasm] => ADP [cytosol] + H+ [cytosol] + Magnesium [cytosol] + Phosphate [cytosol]
   Genes: WP_012180896.1

10. Nitrious oxide transport (diffusion) (N2Otpp)
   Nitrous oxide [periplasm] <=> Nitrous oxide [cytosol]
   Genes: none (spontaneous)

11. Sodium proton antiporter (H:NA is 2) (periplasm) (NAt3_2pp)
   Sodium [cytosol] + 2 H+ [periplasm] => 2 H+ [cytosol] + Sodium [periplasm]
   Genes: WP_012182423.1

12. Sodium transport out via proton antiport (cytoplasm to periplasm) (NAt3pp)
   Sodium [cytosol] + H+ [periplasm] => H+ [cytosol] + Sodium [periplasm]
   Genes: WP_012183359.1

13. Ammonia reversible transport (periplasm) (NH4tpp)
   Ammonium [periplasm] <=> Ammonium [cytosol]
   Genes: none (spontaneous)

14. Phosphate reversible transport via symport (periplasm) (PIt2rpp)
   H+ [periplasm] + Phosphate [periplasm] <=> H+ [cytosol] + Phosphate [cytosol]
   Genes: WP_012180682.1

15. Salmochelin S4 transport secretion periplasm (SALCHS4tex)
   H+ [periplasm] + Salmochelin-S4 [periplasm] => H+ [cytosol] + Salmochelin-S4 [extracellular space]

16. Zinc (Zn+2) transport out via proton antiport (periplasm) (ZN2t3pp)
   Zinc [cytosol] + H+ [periplasm] => H+ [cytosol] + Zinc [periplasm]
   Genes: WP_012180430.1 or WP_012183720.1

17. Potassium transport in via proton symport (periplasm) (Kt2pp)
   H+ [periplasm] + Potassium [periplasm] => H+ [cytosol] + Potassium [cytosol]
   Genes: FB564_RS03150 [WP_012180876_1] or FB564_RS24540 [WP_012181658_1]

18. Potassium transport out via proton antiport (periplasm) (Kt3pp)
   Potassium [cytosol] + H+ [periplasm] => H+ [cytosol] + Potassium [periplasm]
   Genes: WP_012183359.1

19. Nickle (Ni+2) transport out via proton antiport (periplasm) (NI2t3pp)
   Nickel [cytosol] + H+ [periplasm] => H+ [cytosol] + Nickel [periplasm]
   Genes: WP_012180430.1 or WP_012183720.1

20. Nickel transport via ABC system (uptake, periplasm) (NI2uabcpp), EC 3.6.3.24
   ATP [cytosol] + H2O [cytosol] + Nickel [periplasm] => ADP [cytosol] + H+ [cytosol] + Nickel [cytosol] + Phosphate [cytosol]
   Genes: WP_012181227.1 and WP_012181229.1 and WP_018586418.1

21. Nitrite transport in via proton symport, reversible (periplasm) (NO2t2rpp)
   H+ [periplasm] + Nitrite [periplasm] <=> H+ [cytosol] + Nitrite [cytosol]
   Genes: WP_012180436.1

22. Nitrate transport in via nitrite antiport (periplasm) (NO3t7pp)
   Nitrite [cytosol] + Nitrate [periplasm] => Nitrate [cytosol] + Nitrite [periplasm]
   Genes: WP_012180436.1